# Biosynthesis of various plant secondary metabolites - Methylophaga nitratireducenticrescens
KEGG pathway mej00999
Organism: Methylophaga nitratireducenticrescens (Prokaryotes > Bacteria > other Gammaproteobacteria > Methylophaga)
Projected from a reference pathway through KEGG orthologs, so not all of it need apply to this organism.
Class: Metabolism > Biosynthesis of other secondary metabolites

[Reactions]
L-Methionine => S-Adenosyl-L-methionine. Orthophosphate + Diphosphate + S-Adenosyl-L-methionine <=> ATP + L-Methionine + H2O (R00177, EC 2.5.1.6). Catalysed by S-adenosylmethionine synthetase: Q7A_2511.
3-Dehydroshikimate => 3,5-Dehydroshikimate. 3-Dehydroshikimate + NADP+ <=> 3,5-Dehydroshikimate + NADPH + H+ (R12885, EC 1.1.1.25). Catalysed by shikimate dehydrogenase: Q7A_2904.
